Organism: Glycomyces paridis. Proteins placed by automatic annotation (unreviewed entries).

Sub-pathway: D-ribose 5-phosphate from beta-D-ribopyranose
Step 2 of 2: ribokinase (EC 2.7.1.15). Genes: rbsK (E9998_15675, A0A4S8PG78)
  D-ribose + ATP = D-ribose 5-phosphate + ADP + H(+) [RHEA:13697]

Pathway: D-ribose degradation (carbohydrate metabolism) in Glycomyces paridis.
